Porphyrin and chlorophyll metabolism in unclassified Bacteroidales [Alistipes] sp. CAG:514 (metagenomic species pangenome msp_0304)
Subsystem of Gut microbiome atlas model msp_0304, a genome-scale metabolic model of unclassified Bacteroidales [Alistipes] sp. CAG:514 (metagenomic species pangenome msp_0304). It holds 24 reactions.
The model file names no subsystems; reactions are grouped by the subsystem or pathway that their identifiers have in BiGG, VMH, KEGG or MetaCyc, so a group may be only a fragment of its pathway.

1. 5-Aminolevulinate hydro-lyase(adding 5-aminolevulinate and, EC 4.2.1.24
   2 5-Aminolevulinate → 2 H2O + H+ + Porphobilinogen  (cytosol)

2. Porphobilinogen ammonia-lyase (polymerizing), EC 2.5.1.61, 4.3.1.8
   H2O + 4 Porphobilinogen → 4 NH3 + Hydroxymethylbilane  (cytosol)

3. Hydroxymethylbilane hydro-lyase(cyclizing), EC 4.2.1.75
   Hydroxymethylbilane ⇌ H2O + UroporphyrinogenIII  (cytosol)

4. Uroporphyrinogen-III carboxy-lyase, EC 4.1.1.37
   4 H+ + UroporphyrinogenIII ⇌ 4 CO2 + CoproporphyrinogenIII  (cytosol)

5. coproporphyrinogen-III:S-adenosyl-L-methionine, EC 1.3.99.22
   2 S-Adenosyl-L-methionine + CoproporphyrinogenIII ⇌ 2 CO2 + 2 L-Methionine + ProtoporphyrinogenIX + 2 5'-Deoxyadenosine  (cytosol)

6. Protoporphyrin ferro-lyase, EC 4.99.1.1
   Protoporphyrin + Fe2+ → Heme + 2 H+  (cytosol)

7. (S)-4-Amino-5-oxopentanoate 4,5-aminomutase, EC 5.4.3.8
   5-Aminolevulinate ⇌ L-Glutamate1-semialdehyde  (cytosol)

8. L-glutamate-semialdehyde: NADP+, EC 1.2.1.70
   NADPH + H+ + L-Glutamyl-tRNA-Glu ⇌ NADP + L-Glutamate1-semialdehyde + tRNA-Glu  (cytosol)

9. L-Glutamate:tRNA(Glu) ligase (AMP-forming), EC 6.1.1.17, 6.1.1.24
   ATP + L-Glutamate + H+ + tRNA-Glu → PPi + AMP + L-Glutamyl-tRNA-Glu  (cytosol)

10. Nicotinate-nucleotide:dimethylbenzimidazole, EC 2.4.2.21
   Nicotinate ribonucleotide + Dimethylbenzimidazole ⇌ H+ + Niacin + alpha-Ribazole 5'-phosphate  (cytosol)

11. alpha-ribazole 5-phosphate phosphatase, EC 3.1.3.73
   H2O + alpha-Ribazole 5'-phosphate → Phosphate + H+ + alpha-Ribazole  (cytosol)

12. Uroporphyrinogen I carboxy-lyase, EC 4.1.1.37
   4 H+ + UroporphyrinogenI ⇌ 4 CO2 + CoproporphyrinogenI  (cytosol)

13. S-adenosyl-L-methionine:precorrin-4 C11 methyltransferase, EC 2.1.1.133
   S-Adenosyl-L-methionine + Precorrin 4 ⇌ S-Adenosyl-homocysteine + H+ + Precorrin 5  (cytosol)

14. cobalt-precorrin-4 methyltransferase, EC 2.1.1.133
   S-Adenosyl-L-methionine + Cobalt-precorrin 4 ⇌ S-Adenosyl-homocysteine + Cobalt-precorrin 5  (cytosol)

15. Adenosyl cobinamide kinase, EC 2.7.1.156
   ADP + H+ + Adenosyl cobinamide phosphate → ATP + Adenosyl cobinamide  (cytosol)

16. ATP:cobinamide Cobeta-adenosyltransferase, EC 2.5.1.17
   Triphosphate + Adenosyl cobinamide → ATP + Cobinamide  (cytosol)

17. Adenosyl cobinamide phosphate guanyltransferase, EC 2.7.7.62
   GTP + H+ + Adenosyl cobinamide phosphate ⇌ PPi + Adenosylcobinamide-GDP  (cytosol)

18. adenosylcobyric acid synthase (glutamine-hydrolysing), EC 6.3.5.10
   4 H2O + 4 ATP + 4 L-Glutamine + Adenosyl cobyrinate diamide ⇌ 4 ADP + 4 Phosphate + 4 L-Glutamate + 4 H+ + Adenosylcobyric acid  (cytosol)

19. rxn06887, EC 6.3.5.9
   2 H2O + 2 ATP + 2 L-Glutamine + Hydrogenobyrinate ⇌ 2 ADP + 2 Phosphate + 2 L-Glutamate + 2 H+ + Hydrogenobyrinate diamide  (cytosol)

20. rxn06979, EC 6.3.1.-
   2 H2O + 2 ATP + 2 L-Glutamine + Cobyrinate ⇌ 2 ADP + 2 Phosphate + 2 L-Glutamate + 2 H+ + Cob(II)yrinate diamide  (cytosol)

21. L-threonine-O-3-phosphate carboxy-lyase, EC 4.1.1.81
   H+ + L-Threonine phosphate → CO2 + (R)-1-Aminopropan-2-yl phosphate  (cytosol)

22. rxn04413, EC 2.7.1.156
   GDP + H+ + Adenosyl cobinamide phosphate → GTP + Adenosyl cobinamide  (cytosol)

23. cob(I)alamin adenosyltransferase, EC 2.5.1.17
   ATP + Cbl ⇌ Calomide + Triphosphate  (cytosol)

24. ATP:cob(I)yrinic acid-a,c-diamide Cobeta-adenosyltransferase, EC 2.5.1.17
   Triphosphate + Adenosyl cobyrinate diamide → ATP + Cob(I)yrinate diamide  (cytosol)